Galactose metabolism in Anopheles merus

Class: Carbohydrate metabolism. Proteins placed by automatic annotation (unreviewed entries).

Member: aldose 1-epimerase (EC 5.1.3.3). Genes: AMEM013165 (A0A182VDL1)
  alpha-D-glucose = beta-D-glucose [RHEA:10264]
  alpha-D-galactose = beta-D-galactose [RHEA:28675]
Member: UDP-glucose--hexose-1-phosphate uridylyltransferase (EC 2.7.7.12). Genes: AMEM016932 (A0A182VLE0)
  alpha-D-galactose 1-phosphate + UDP-alpha-D-glucose = alpha-D-glucose 1-phosphate + UDP-alpha-D-galactose [RHEA:13989]
Member: UDP-glucose 4-epimerase (EC 5.1.3.2); UDP-N-acetylglucosamine 4-epimerase (EC 5.1.3.7). Genes: AMEM003982 (A0A182UUQ7), AMEM017432 (A0A182VMD8)
  UDP-alpha-D-glucose = UDP-alpha-D-galactose [RHEA:22168]
  UDP-N-acetyl-alpha-D-glucosamine = UDP-N-acetyl-alpha-D-galactosamine [RHEA:20517]
Member: aldose 1-epimerase (EC 5.1.3.3). Genes: AMEM018037 (A0A182VNL7)
  alpha-D-galactose = beta-D-galactose [RHEA:28675]
